# Monobactam biosynthesis - Pseudomonas eucalypticola
KEGG pathway pez00261
Organism: Pseudomonas eucalypticola (Prokaryotes > Bacteria > other Gammaproteobacteria > Pseudomonas)
Genes are placed on KEGG's reference pathway by orthology. The organism may not use every step.
Class: Metabolism > Biosynthesis of other secondary metabolites

[Reactions]
L-4-Hydroxyphenylglycine + L-Arginine + L-Serine => Nocardicin G. 5 ATP + 3 L-4-Hydroxyphenylglycine + L-Arginine + L-Serine + H2O <=> 5 AMP + 5 Diphosphate + Nocardicin G + L-4-Hydroxyphenylglycyl-L-arginine (R10880). Catalysed by MbtH protein: HWQ56_11565, HWQ56_12505.
L-Aspartate => 4-Phospho-L-aspartate. ATP + L-Aspartate <=> ADP + 4-Phospho-L-aspartate (R00480, EC 2.7.2.4). Catalysed by aspartate kinase: HWQ56_07130.
Sulfate => Adenylyl sulfate. ATP + Sulfate <=> Diphosphate + Adenylyl sulfate (R00529, EC 2.7.7.4). Catalysed by bifunctional enzyme CysN/CysC: cysN (HWQ56_24145); sulfate adenylyltransferase subunit 2: cysD (HWQ56_24150).
Pyruvate + L-Aspartate 4-semialdehyde => (2S,4S)-4-Hydroxy-2,3,4,5-tetrahydrodipicolinate. L-Aspartate 4-semialdehyde + Pyruvate <=> (2S,4S)-4-Hydroxy-2,3,4,5-tetrahydrodipicolinate + H2O (R10147, EC 4.3.3.7). Catalysed by 4-hydroxy-tetrahydrodipicolinate synthase: HWQ56_12065, HWQ56_12420, HWQ56_23105.
(2S,4S)-4-Hydroxy-2,3,4,5-tetrahydrodipicolinate => 2,3,4,5-Tetrahydrodipicolinate. 2,3,4,5-Tetrahydrodipicolinate + NAD+ + H2O <=> (2S,4S)-4-Hydroxy-2,3,4,5-tetrahydrodipicolinate + NADH + H+ (R04198, EC 1.17.1.8). Catalysed by 4-hydroxy-tetrahydrodipicolinate reductase: dapB (HWQ56_03780).
(2S,4S)-4-Hydroxy-2,3,4,5-tetrahydrodipicolinate => 2,3,4,5-Tetrahydrodipicolinate. 2,3,4,5-Tetrahydrodipicolinate + NADP+ + H2O <=> (2S,4S)-4-Hydroxy-2,3,4,5-tetrahydrodipicolinate + NADPH + H+ (R04199, EC 1.17.1.8). Catalysed by 4-hydroxy-tetrahydrodipicolinate reductase: dapB.
Tabtoxinine-beta-lactam => N1-Acetyl-tabtoxinine-beta-lactam. Acetyl-CoA + Tabtoxinine-beta-lactam <=> CoA + N1-Acetyl-tabtoxinine-beta-lactam (R10893, EC 2.3.1.-). Catalysed by acetyltransferase: HWQ56_03035.

[Other genes on the map]
asd (HWQ56_07610): aspartate-semialdehyde dehydrogenase [K00133; EC 1.2.1.11]
